Pathway: Valine, leucine and isoleucine biosynthesis - Pseudoalteromonas espejiana
KEGG pathway pea00290
Organism: Pseudoalteromonas espejiana (Prokaryotes > Bacteria > other Gammaproteobacteria > Pseudoalteromonas)
Projected from a reference pathway through KEGG orthologs, so not all of it need apply to this organism.
Class: Metabolism > Amino acid metabolism

Valine/isoleucine biosynthesis, pyruvate => valine / 2-oxobutanoate => isoleucine (module M00019, complete in this genome)
(1) Pyruvate => (S)-2-Acetolactate. (S)-2-Acetolactate + CO2 <=> 2 Pyruvate (R00226, EC 2.2.1.6). Catalysed by acetolactate synthase I/II/III large subunit: ilvB (PESP_a0308), ilvB (PESP_b0748); acetolactate synthase I/III small subunit: ilvH (PESP_b0746); acetolactate synthase II small subunit: ilvM (PESP_a0309).
(2) (S)-2-Acetolactate <=> 3-Hydroxy-3-methyl-2-oxobutanoic acid (R05071, EC 1.1.1.86). Catalysed by ketol-acid reductoisomerase: ilvC (PESP_a1163).
(3) 3-Hydroxy-3-methyl-2-oxobutanoic acid <=> (R)-2,3-Dihydroxy-3-methylbutanoate. (R)-2,3-Dihydroxy-3-methylbutanoate + NADP+ <=> 3-Hydroxy-3-methyl-2-oxobutanoic acid + NADPH + H+ (R04440, EC 1.1.1.86). Catalysed by ketol-acid reductoisomerase: ilvC.
* Alternative to steps 2-3: (S)-2-Acetolactate => (R)-2,3-Dihydroxy-3-methylbutanoate. (R)-2,3-Dihydroxy-3-methylbutanoate + NADP+ <=> (S)-2-Acetolactate + NADPH + H+ (R04439, EC 1.1.1.86). Catalysed by ketol-acid reductoisomerase: ilvC.
(4) (R)-2,3-Dihydroxy-3-methylbutanoate => 3-Methyl-2-oxobutanoic acid. (R)-2,3-Dihydroxy-3-methylbutanoate <=> 3-Methyl-2-oxobutanoic acid + H2O (R04441, EC 4.2.1.9). Catalysed by dihydroxy-acid dehydratase: ilvD (PESP_a0310).
(5) 3-Methyl-2-oxobutanoic acid => L-Valine. L-Valine + 2-Oxoglutarate <=> 3-Methyl-2-oxobutanoic acid + L-Glutamate (R01214, EC 2.6.1.42). Catalysed by branched-chain amino acid aminotransferase: ilvE (PESP_a2287).
(6) New starting compound: 2-Oxobutanoate => (S)-2-Aceto-2-hydroxybutanoate. Pyruvate + 2-Oxobutanoate <=> (S)-2-Aceto-2-hydroxybutanoate + CO2 (R08648, EC 2.2.1.6). Catalysed by acetolactate synthase I/II/III large subunit: ilvB; acetolactate synthase I/III small subunit: ilvH; acetolactate synthase II small subunit: ilvM.
(7) (S)-2-Aceto-2-hydroxybutanoate <=> (R)-3-Hydroxy-3-methyl-2-oxopentanoate (R05069, EC 1.1.1.86). Catalysed by ketol-acid reductoisomerase: ilvC.
(8) (R)-3-Hydroxy-3-methyl-2-oxopentanoate <=> (R)-2,3-Dihydroxy-3-methylpentanoate. (R)-2,3-Dihydroxy-3-methylpentanoate + NADP+ <=> (R)-3-Hydroxy-3-methyl-2-oxopentanoate + NADPH + H+ (R05068, EC 1.1.1.86). Catalysed by ketol-acid reductoisomerase: ilvC.
(9) (R)-2,3-Dihydroxy-3-methylpentanoate => (S)-3-Methyl-2-oxopentanoic acid. (R)-2,3-Dihydroxy-3-methylpentanoate <=> (S)-3-Methyl-2-oxopentanoic acid + H2O (R05070, EC 4.2.1.9). Catalysed by dihydroxy-acid dehydratase: ilvD.
(10) (S)-3-Methyl-2-oxopentanoic acid => L-Isoleucine. L-Isoleucine + 2-Oxoglutarate <=> (S)-3-Methyl-2-oxopentanoic acid + L-Glutamate (R02199, EC 2.6.1.42). Catalysed by branched-chain amino acid aminotransferase: ilvE.

Leucine biosynthesis, 2-oxoisovalerate => 2-oxoisocaproate (module M00432, complete in this genome)
(1) 3-Methyl-2-oxobutanoic acid + Acetyl-CoA => alpha-Isopropylmalate. alpha-Isopropylmalate + CoA <=> Acetyl-CoA + 3-Methyl-2-oxobutanoic acid + H2O (R01213, EC 2.3.3.13). Catalysed by 2-isopropylmalate synthase: leuA (PESP_a3710).
(2) alpha-Isopropylmalate <=> (2R,3S)-3-Isopropylmalate. alpha-Isopropylmalate <=> 2-Isopropylmaleate + H2O (R03968, EC 4.2.1.33). Catalysed by 3-isopropylmalate/(R)-2-methylmalate dehydratase large subunit: leuC (PESP_a3707); 3-isopropylmalate/(R)-2-methylmalate dehydratase small subunit: leuD (PESP_a3706). Then: (2R,3S)-3-Isopropylmalate <=> 2-Isopropylmaleate + H2O (R04001, EC 4.2.1.33). Catalysed by 3-isopropylmalate/(R)-2-methylmalate dehydratase large subunit: leuC; 3-isopropylmalate/(R)-2-methylmalate dehydratase small subunit: leuD.
(3) (2R,3S)-3-Isopropylmalate => 4-Methyl-2-oxopentanoate. (2R,3S)-3-Isopropylmalate + NAD+ <=> (2S)-2-Isopropyl-3-oxosuccinate + NADH + H+ (R04426, EC 1.1.1.85). Catalysed by 3-isopropylmalate dehydrogenase: leuB (PESP_a3709). Then: 4-Methyl-2-oxopentanoate + CO2 <=> (2S)-2-Isopropyl-3-oxosuccinate (R01652). Non-enzymatic.

Isoleucine biosynthesis, pyruvate => 2-oxobutanoate (module M00535, partly present)
(1) Pyruvate => (R)-2-Methylmalate. Reaction R07399. No gene is listed for this step.
(2) (R)-2-Methylmalate => 2-Methylmaleate. (R)-2-Methylmalate <=> 2-Methylmaleate + H2O (R03896, EC 4.2.1.35). Catalysed by 3-isopropylmalate/(R)-2-methylmalate dehydratase large subunit: leuC; 3-isopropylmalate/(R)-2-methylmalate dehydratase small subunit: leuD.
(3) 2-Methylmaleate => D-erythro-3-Methylmalate. 2-Methylmaleate + H2O <=> D-erythro-3-Methylmalate (R03898, EC 4.2.1.35). Catalysed by 3-isopropylmalate/(R)-2-methylmalate dehydratase large subunit: leuC; 3-isopropylmalate/(R)-2-methylmalate dehydratase small subunit: leuD.
(4) D-erythro-3-Methylmalate => 2-Oxobutanoate. 2-Oxobutanoate + CO2 + NADH + H+ <=> D-erythro-3-Methylmalate + NAD+ (R00994, EC 1.1.1.85). Catalysed by 3-isopropylmalate dehydrogenase: leuB.

Further reactions
* L-Threonine => 2-Oxobutanoate. L-Threonine <=> 2-Oxobutanoate + Ammonia (R00996, EC 4.3.1.19). Catalysed by threonine dehydratase: ilvA (PESP_a0311).
* 3-Methyl-2-oxobutanoic acid <=> L-Valine. L-Valine + Pyruvate <=> 3-Methyl-2-oxobutanoic acid + L-Alanine (R01215, EC 2.6.1.66). Catalysed by valine--pyruvate aminotransferase: avtA (PESP_a2130); alanine-synthesizing transaminase: alaA (PESP_a1643).
* 3-Methyl-2-oxobutanoic acid => L-Valine. L-Valine + H2O + NAD+ <=> 3-Methyl-2-oxobutanoic acid + Ammonia + NADH + H+ (R01434, EC 1.4.1.9). Catalysed by leucine dehydrogenase: PESP_a2449.
* (S)-3-Methyl-2-oxopentanoic acid => L-Isoleucine. L-Isoleucine + NAD+ + H2O <=> (S)-3-Methyl-2-oxopentanoic acid + Ammonia + NADH + H+ (R02196, EC 1.4.1.9). Catalysed by leucine dehydrogenase: PESP_a2449.
* L-Leucine <=> 4-Methyl-2-oxopentanoate. L-Leucine + H2O + NAD+ <=> 4-Methyl-2-oxopentanoate + Ammonia + NADH + H+ (R01088, EC 1.4.1.9). Catalysed by leucine dehydrogenase: PESP_a2449.
* L-Leucine <=> 4-Methyl-2-oxopentanoate. L-Leucine + 2-Oxoglutarate <=> 4-Methyl-2-oxopentanoate + L-Glutamate (R01090, EC 2.6.1.42). Catalysed by branched-chain amino acid aminotransferase: ilvE.

Modules complete in this genome
* Valine/isoleucine biosynthesis, pyruvate => valine / 2-oxobutanoate => isoleucine (M00019)
* Isoleucine biosynthesis, threonine => 2-oxobutanoate => isoleucine (M00570)
* Leucine biosynthesis, 2-oxoisovalerate => 2-oxoisocaproate (M00432)
